Human T-cell leukemia virus 1 infection - Bos mutus (wild yak)
KEGG pathway bom05166
Organism: Bos mutus (wild yak) (Eukaryotes > Animals > Mammals > Artiodactyla)
Derived from the reference map by orthology, which does not show that the pathway is active here.
Class: Human Diseases > Infectious disease: viral

Interactions and regulation (reference wiring, genes placed by orthology):
* MYC induces expression of CCND2.
* ITGAL/ITGB2 binds 102271416 [ICAM1]/102278214 [ICAM1]/102288402 [ICAM1].
* 102271416 [ICAM1]/102278214 [ICAM1]/102288402 [ICAM1] activates HRAS group (HRAS, KRAS, NRAS, 102278591 [HRAS]).
* HRAS group activates MAP2K1/MAP2K2.
* MAP2K1/MAP2K2 activates MAPK3/MAPK1.
* 102271416 [ICAM1]/102278214 [ICAM1]/102288402 [ICAM1] binds ITGAL/ITGB2.
* CALR/102282354 [CALR] indirectly activates Calcium cation.
* Calcium cation activates PPP3CA group (PPP3CA, PPP3CB, PPP3CC, PPP3R1, PPP3R2).
* PPP3CA group activates NFATC1 group (NFATC1, NFATC2, NFATC3, NFATC4, 102286049 [NFATC1]) by dephosphorylation.
* NFATC1 group induces expression of IL2.
* CANX indirectly activates Calcium cation.
* IL2RB/IL2RG/106700824 [IL2RB] activates JAK1/JAK3.
* JAK1/JAK3 activates STAT5B/102282927 [STAT5A] by phosphorylation.
* STAT5B/102282927 [STAT5A] induces expression of IL2.
* B2M binds 102268170 [MHC1] group (102268170 [MHC1], 102270654 [MHC1], 102272326 [MHC1], 102275624 [MHC1], 102278231 [MHC1], 102281193 [MHC1], 102286220 [MHC1], 102286791 [MHC1], 102288356 [MHC1]).
* FDPS indirectly activates HRAS group.
* CDKN2B inhibits the complex of CDK4 + CCND1/CCND2/CCND3.
* The complex of CDK4 + CCND1/CCND2/CCND3 phosphorylates RB1.
* RB1 dissociates from E2F1/E2F2/E2F3.
* MAD1L1 activates the complex of BUB1B + MAD2L1 + BUB3.
* MAD2L1 inhibits CDC20.
* BUB1B inhibits JUN.
* JUN induces expression of MMP7.
* ANAPC1 group (ANAPC1, ANAPC2, CDC27, ANAPC4, ANAPC5, CDC16, ANAPC7, CDC23, ANAPC10, ANAPC11, CDC26, ANAPC13, ANAPC15, ANAPC16, 102276528 [APC15]) inhibits PTTG1/102285117 [PTTG] and CCNB2 by ubiquitination.
* PTTG1/102285117 [PTTG] inhibits ESPL1.
* ATM/ATR/102270218 [ATM] activates CHEK1/CHEK2 by phosphorylation.
* CHEK1/CHEK2 activates TP53 by phosphorylation.
* TP53 induces expression of CDKN1A.
* CDKN1A inhibits the complex of CCNA2 group (CCNA2, CCNA1, CCNE1, CCNE2) + CDK2.
* The complex of CCNA2 group + CDK2 phosphorylates RB1.
* CDKN2A inhibits the complex of CDK4 + CCND1/CCND2/CCND3.
* TNF activates TNFRSF1A.
* TNFRSF1A indirectly activates MAP3K1 and MAP3K3.
* MAP3K3 activates the complex of IKBKB + IKBKG + CHUK by phosphorylation.
* The complex of IKBKB + IKBKG + CHUK phosphorylates NFKBIA.
* NFKBIA dissociates from NFKB1/RELA.
* NFKB1/RELA induces expression of IL2, IL2RA, IL15, IL15RA, IL6, CSF2, LTA, BCL2L1/102271380 [BCL2L1] and XIAP.
* MAP3K1 activates MAP2K4 by phosphorylation.
* MAP2K4 activates MAPK9/MAPK10/MAPK8 by phosphorylation.
* MAPK9/MAPK10/MAPK8 activates JUN by phosphorylation.
* IL1R1/IL1R2 indirectly activates MAP3K3.
* PIK3R1 group (PIK3R1, PIK3R3, PIK3R2, PIK3CD, PIK3CA, PIK3CB) activates Phosphatidylinositol-3,4,5-trisphosphate.
* Phosphatidylinositol-3,4,5-trisphosphate activates AKT3/AKT2/AKT1.
* AKT3/AKT2/AKT1 indirectly activates JUN and the complex of IKBKB + IKBKG + CHUK.
* DLG1 activates PTEN.
* PTEN inhibits Phosphatidylinositol-3,4,5-trisphosphate.
* CD3D/CD3E/CD3G indirectly activates MAP3K3.
* LTBR indirectly activates MAP3K14.
* MAP3K14 activates CHUK by phosphorylation.
* CHUK activates RELB/NFKB2.
* RELB/NFKB2 induces expression of IL2, IL2RA, IL15, IL15RA, IL6, CSF2, LTA, BCL2L1/102271380 [BCL2L1] and XIAP.
* CD40 indirectly activates MAP3K14.
* TNFRSF13C indirectly activates MAP3K14.
* IKBKG activates CHUK.
* TGFB1/TGFB2/TGFB3 activates TGFBR1/TGFBR2.
* TGFBR1/TGFBR2 activates SMAD2/SMAD3 by phosphorylation.
* ADCY1 group (ADCY1, ADCY2, ADCY3, ADCY4, ADCY5, ADCY6, ADCY7, ADCY8, ADCY9) activates 3',5'-Cyclic AMP.
* 3',5'-Cyclic AMP activates PRKACB/PRKACA.
* PRKACB/PRKACA activates CREB1 group (CREB1, CREB3L2, CREB3L1, CREB3L3, CREB3, CREB3L4, ATF2, ATF4, CREB5, ATF6B) by phosphorylation.
* CREB1 group induces expression of CCND1.
* NFYB induces expression of 102269342 [MHC2] group (102269342 [MHC2], 102269978 [MHC2], 102270256 [MHC2], 102270548 [MHC2], 102270832 [MHC2], 102271117 [MHC2], 102271676 [MHC2], 102277803 [MHC2], 102282150 [MHC2], 102282432 [MHC2], 102282710 [MHC2], 102282998 [MHC2], 102283463 [MHC2], 102283754 [MHC2], 102284391 [MHC2], 102285144 [MHC2]).
* The complex of SRF + ELK4 group (ELK4, ELK1, SPI1, ETS1, ETS2) induces expression of FOS, EGR1, FOSL1 and EGR2.
* TCF3 induces expression of POLB, LCK, BAX and CDKN2C.
* MYC induces expression of TERT.

Genes:
* FDPS (102273722): farnesyl diphosphate synthase [K00787; EC 2.5.1.1, 2.5.1.10]
* PIK3CD (102274461): phosphatidylinositol 4,5-bisphosphate 3-kinase catalytic subunit delta isoform isoform X1 [K00922; EC 2.7.1.153]
* PIK3CA (102274553): phosphatidylinositol 4,5-bisphosphate 3-kinase catalytic subunit alpha isoform [K00922; EC 2.7.1.153]
* PIK3CB (102277548): phosphatidylinositol 4,5-bisphosphate 3-kinase catalytic subunit beta isoform [K00922; EC 2.7.1.153]
* PTEN (102268478): phosphatidylinositol 3,4,5-trisphosphate 3-phosphatase and dual-specificity protein phosphatase PTEN [K01110; EC 3.1.3.16, 3.1.3.48, 3.1.3.67]
* MMP7 (102286488): matrix metallopeptidase 7 [K01397; EC 3.4.24.23]
* CDK4 (102278545): cyclin-dependent kinase 4 [K02089; EC 2.7.11.22]
* BAX (102279740): apoptosis regulator BAX isoform X1 [K02159]
* BUB3 (102264757): mitotic checkpoint protein BUB3 isoform X2 [K02180]
* CDK2 (102277344): cyclin-dependent kinase 2 isoform X2 [K02206; EC 2.7.11.22]
* CHEK1 (102266500): serine/threonine-protein kinase Chk1 [K02216; EC 2.7.11.1]
* POLB (102281166): DNA polymerase beta [K02330; EC 2.7.7.7, 4.2.99.-]
* ESPL1 (102284437): separin [K02365; EC 3.4.22.49]
* MAD2L1 (102279522): mitotic spindle assembly checkpoint protein MAD2A [K02537]
* NFKB1 (102286969): nuclear factor NF-kappa-B p105 subunit isoform X1 [K02580]
* PIK3R1 (102266922): phosphatidylinositol 3-kinase regulatory subunit alpha isoform X1 [K02649]
* PIK3R3 (102280296): phosphatidylinositol 3-kinase regulatory subunit gamma isoform X1 [K02649]
* PIK3R2 (102286868): phosphatidylinositol 3-kinase regulatory subunit beta [K02649]
* ETS1 (102267789): ETS proto-oncogene 1, transcription factor [K02678]
* HRAS (102277011): GTPase HRas isoform X1 [K02833]
* 102278591: GTPase HRas [K02833]
* 102270403: TATA-box-binding protein [K03120]
* TBPL1 (102271474): TATA-box binding protein like 1 [K03120]
* TBPL2 (102272125): TATA-box binding protein like 2 [K03120]
* TBP (102283352): TATA-box binding protein [K03120]
* TNF (102277911): tumor necrosis factor isoform X1 [K03156]
* TNFRSF1A (102285873): tumor necrosis factor receptor superfamily member 1A [K03158]
* LTBR (102286430): tumor necrosis factor receptor superfamily member 3 [K03159]
* CD40 (102274192): tumor necrosis factor receptor superfamily member 5 isoform X2 [K03160]
* ANAPC1 (102275872): anaphase-promoting complex subunit 1 [K03348]
* ANAPC2 (102275950): anaphase-promoting complex subunit 2 isoform X1 [K03349]
* CDC27 (102269484): cell division cycle protein 27 homolog isoform X1 [K03350]
* ANAPC4 (102278163): anaphase-promoting complex subunit 4 [K03351]
* ANAPC5 (102275068): anaphase-promoting complex subunit 5 isoform X1 [K03352]
* CDC16 (102275205): cell division cycle protein 16 homolog [K03353]
* ANAPC7 (102280797): anaphase-promoting complex subunit 7 isoform X1 [K03354]
* CDC23 (102286266): cell division cycle protein 23 homolog [K03355]
* ANAPC10 (102277447): anaphase-promoting complex subunit 10 isoform X1 [K03357]
* ANAPC11 (102281744): anaphase-promoting complex subunit 11 [K03358]
* CDC26 (102280324): anaphase-promoting complex subunit CDC26 [K03359]
* CDC20 (102286579): cell division cycle protein 20 homolog [K03363]
* PRKACB (102269124): cAMP-dependent protein kinase catalytic subunit beta isoform X1 [K04345; EC 2.7.11.11]
* PRKACA (102281757): LOW QUALITY PROTEIN: cAMP-dependent protein kinase catalytic subunit alpha [K04345; EC 2.7.11.11]
* PPP3CA (102266749): protein phosphatase 3 catalytic subunit alpha isoform X1 [K04348; EC 3.1.3.16]
* PPP3CB (102275863): serine/threonine-protein phosphatase 2B catalytic subunit beta isoform isoform X1 [K04348; EC 3.1.3.16]
* PPP3CC (102286752): serine/threonine-protein phosphatase 2B catalytic subunit gamma isoform isoform X2 [K04348; EC 3.1.3.16]
* MAP2K1 (102280670): dual specificity mitogen-activated protein kinase kinase 1 isoform X1 [K04368; EC 2.7.12.2]
* MAP2K2 (102271710): dual specificity mitogen-activated protein kinase kinase 2 isoform X2 [K04369; EC 2.7.12.2]
* MAPK3 (102272368): mitogen-activated protein kinase 3 [K04371; EC 2.7.11.24]
* MAPK1 (102284931): mitogen-activated protein kinase 1 [K04371; EC 2.7.11.24]
* ATF4 (102267423): cyclic AMP-dependent transcription factor ATF-4 [K04374]
* ELK1 (102286114): ETS domain-containing protein Elk-1 isoform X1 [K04375]
* ELK4 (102279713): ETS domain-containing protein Elk-4 [K04376]
* MYC (102274304): LOW QUALITY PROTEIN: myc proto-oncogene protein [K04377]
* SRF (102283497): serum response factor [K04378]
* FOS (102275053): protein c-Fos [K04379]
* IL1R1 (102271047): interleukin-1 receptor type 1 [K04386]
* IL1R2 (102271891): interleukin 1 receptor type 2 [K04387]
* TGFBR2 (102267018): TGF-beta receptor type-2 [K04388; EC 2.7.11.30]
* MAP3K1 (102267592): mitogen-activated protein kinase kinase kinase 1 isoform X1 [K04416; EC 2.7.11.25]
* MAP3K3 (102275307): mitogen-activated protein kinase kinase kinase 3 isoform X1 [K04421; EC 2.7.11.25]
* MAP2K4 (102287278): dual specificity mitogen-activated protein kinase kinase 4 isoform X1 [K04430; EC 2.7.12.2]
* MAPK9 (102266960): mitogen-activated protein kinase 9 isoform X1 [K04440; EC 2.7.11.24]
* MAPK10 (102272421): mitogen-activated protein kinase 10 [K04440; EC 2.7.11.24]
* MAPK8 (102277976): mitogen-activated protein kinase 8 isoform X1 [K04440; EC 2.7.11.24]
* NFATC1 (102285474): nuclear factor of activated T-cells, cytoplasmic 1 isoform X1 [K04446]
* 102286049: nuclear factor of activated T-cells, cytoplasmic 1 [K04446]
* JUN (102267895): transcription factor Jun [K04448]
* ATF2 (102283891): cyclic AMP-dependent transcription factor ATF-2 isoform X1 [K04450]
* TP53 (102272370): cellular tumor antigen p53 [K04451]
* AKT3 (102265427): RAC-gamma serine/threonine-protein kinase isoform X1 [K04456; EC 2.7.11.1]
* AKT2 (102275199): AKT serine/threonine kinase 2 [K04456; EC 2.7.11.1]
* AKT1 (102283212): RAC-alpha serine/threonine-protein kinase [K04456; EC 2.7.11.1]
* MAP3K14 (102268339): mitogen-activated protein kinase kinase kinase 14 isoform X1 [K04466; EC 2.7.11.25]
* CHUK (102281886): inhibitor of nuclear factor kappa-B kinase subunit alpha isoform X1 [K04467; EC 2.7.11.10]
* NFKB2 (102274246): nuclear factor NF-kappa-B p100 subunit isoform X1 [K04469]
* CREBBP (102264880): CREB-binding protein [K04498; EC 2.3.1.48]
* EP300 (102273007): LOW QUALITY PROTEIN: histone acetyltransferase p300 [K04498; EC 2.3.1.48]
* SMAD2 (102286495): mothers against decapentaplegic homolog 2 isoform X1 [K04500]
* SMAD4 (102265995): mothers against decapentaplegic homolog 4 [K04501]
* FOSL1 (102275510): fos-like antigen 1 [K04502]
* CCND1 (102270546): G1/S-specific cyclin-D1 [K04503]
* 102271380: bcl-2-like protein 1 [K04570]
* BCL2L1 (102277355): bcl-2-like protein 1 [K04570]
* TGFBR1 (102283685): TGF-beta receptor type-1 isoform X1 [K04674; EC 2.7.11.30]
* CDKN2B (138988920): cyclin-dependent kinase 4 inhibitor B [K04685]
* XIAP (102275096): E3 ubiquitin-protein ligase XIAP [K04725; EC 2.3.2.27]
* 102270218: serine-protein kinase ATM [K04728; EC 2.7.11.1]
* ATM (102278968): serine-protein kinase ATM isoform X1 [K04728; EC 2.7.11.1]
* NFKBIA (102275402): NF-kappa-B inhibitor alpha [K04734]
* RELA (102268417): transcription factor p65 [K04735]
* IL2RA (102274858): interleukin-2 receptor subunit alpha [K05068]
* IL2RB (102284639): interleukin-2 receptor subunit beta [K05069]
* 106700824: interleukin-2 receptor subunit beta-like [K05069]
* IL2RG (102266681): cytokine receptor common subunit gamma isoform X1 [K05070]
* IL15RA (102276746): interleukin-15 receptor subunit alpha isoform X1 [K05074]
* TNFRSF13C (102281758): tumor necrosis factor receptor superfamily member 13C isoform X1 [K05151]
* IL6 (102287919): interleukin-6 [K05405]
* CSF2 (102275474): granulocyte-macrophage colony-stimulating factor [K05427]
* IL2 (102272426): interleukin-2 [K05429]
* IL15 (102276455): interleukin-15 [K05433]
* LTA (102277623): lymphotoxin-alpha [K05468]
* ITGAL (102281951): integrin subunit alpha L [K05718]
* TSPO (102286264): translocator protein [K05770]
* LCK (102264903): tyrosine-protein kinase Lck isoform X1 [K05856; EC 2.7.10.2]
* VDAC1 (102266916): non-selective voltage-gated ion channel VDAC1 [K05862]
* 102276673: voltage-dependent anion channel protein 1 [K05862]
* SLC25A5 (102275932): ADP/ATP translocase 2 [K05863]
* SLC25A6 (102280125): ADP/ATP translocase 3 [K05863]
* SLC25A4 (102286445): ADP/ATP translocase 1 [K05863]
* SLC25A31 (102287077): ADP/ATP translocase 4 [K05863]
* CREB1 (102281756): cyclic AMP-responsive element-binding protein 1 isoform X1 [K05870]
* KAT2B (102273269): lysine acetyltransferase 2B [K06062; EC 2.3.1.48]
* KAT2A (102284799): lysine acetyltransferase 2A [K06062; EC 2.3.1.48]
* PPP3R1 (102272271): calcineurin subunit B type 1 [K06268]
* PPP3R2 (102277736): calcineurin subunit B type 2 [K06268]
* TLN2 (102270446): talin 2 [K06271]
* TLN1 (102276194): talin 1 [K06271]
* CD3D (102272573): T-cell surface glycoprotein CD3 delta chain [K06450]
* CD3E (102272861): T-cell surface glycoprotein CD3 epsilon chain [K06451]
* CD3G (102272288): T-cell surface glycoprotein CD3 gamma chain [K06452]
* CD4 (102281198): CD4 molecule [K06454]
* ITGB2 (102285348): integrin beta-2 [K06464]
* 102271416: intercellular adhesion molecule 1-like [K06490]
* 102278214: intercellular adhesion molecule 1-like [K06490]
* 102288402: intercellular adhesion molecule 1-like [K06490]
* RB1 (102267169): retinoblastoma-associated protein isoform X1 [K06618]
* E2F3 (102270876): transcription factor E2F3 isoform X1 [K06620]
* CDKN2A (102284461): cyclin dependent kinase inhibitor 2A [K06621]
* CDKN2C (102272454): cyclin-dependent kinase 4 inhibitor C [K06622]
* CDKN1A (102268672): cyclin-dependent kinase inhibitor 1 [K06625]
* CCNE1 (102271261): G1/S-specific cyclin-E1 isoform X1 [K06626]
* CCNE2 (102284697): LOW QUALITY PROTEIN: G1/S-specific cyclin-E2 [K06626]
* CCNA2 (102274455): cyclin-A2 [K06627]
* CCNA1 (102276514): cyclin-A1 [K06627]
* PTTG1 (102281541): securin isoform X1 [K06635]
* 102285117: securin [K06635]
* BUB1B (102274816): mitotic checkpoint serine/threonine-protein kinase BUB1 beta [K06637; EC 2.7.11.1]
* ATR (102268491): serine/threonine-protein kinase ATR [K06640; EC 2.7.11.1]
* CHEK2 (102283552): LOW QUALITY PROTEIN: serine/threonine-protein kinase Chk2 [K06641; EC 2.7.11.1]
* MAD1L1 (102287083): mitotic spindle assembly checkpoint protein MAD1 isoform X1 [K06679]
* NRP1 (102272927): neuropilin-1 isoform X3 [K06724]
* 102268170: BOLA class I histocompatibility antigen, alpha chain BL3-7 [K06751]
* 102270654: BOLA class I histocompatibility antigen, alpha chain BL3-7-like [K06751]
* 102272326: BOLA class I histocompatibility antigen, alpha chain BL3-7 [K06751]
* 102275624: BOLA class I histocompatibility antigen, alpha chain BL3-6-like [K06751]
* 102278231: BOLA class I histocompatibility antigen, alpha chain BL3-7-like [K06751]
* 102281193: BOLA class I histocompatibility antigen, alpha chain BL3-7 [K06751]
* 102286220: BOLA class I histocompatibility antigen, alpha chain BL3-6 [K06751]
* 102286791: BOLA class I histocompatibility antigen, alpha chain BL3-7-like [K06751]
* 102288356: H-2 class I histocompatibility antigen, Q10 alpha chain [K06751]
* 102269342: HLA class II histocompatibility antigen, DM beta chain [K06752]
* 102269978: SLA class II histocompatibility antigen, DQ haplotype D alpha chain [K06752]
* 102270256: boLa class II histocompatibility antigen, DQB*0101 beta chain [K06752]
* 102270548: HLA class II histocompatibility antigen, DQ alpha 2 chain [K06752]
* 102270832: HLA class II histocompatibility antigen, DQ beta 2 chain-like [K06752]
* 102271117: HLA class II histocompatibility antigen, DRB1-4 beta chain-like [K06752]
* 102271676: DLA class II histocompatibility antigen, DR-1 beta chain-like [K06752]
* 102277803: boLa class II histocompatibility antigen, DQB*0101 beta chain [K06752]
* 102282150: DLA class II histocompatibility antigen, DR-1 beta chain-like [K06752]
* 102282432: SLA class II histocompatibility antigen, DQ haplotype D alpha chain-like [K06752]
* 102282710: rano class II histocompatibility antigen, A beta chain [K06752]
* 102282998: HLA class II histocompatibility antigen, DO beta chain [K06752]
* 102283463: HLA class II histocompatibility antigen, DR alpha chain [K06752]
* 102283754: DLA class II histocompatibility antigen, DR-1 beta chain-like [K06752]
* 102284391: HLA class II histocompatibility antigen, DM alpha chain [K06752]
* 102285144: HLA class II histocompatibility antigen, DO alpha chain [K06752]
* IKBKB (102281443): inhibitor of nuclear factor kappa-B kinase subunit beta [K07209; EC 2.7.11.10]
* IKBKG (102287968): NF-kappa-B essential modulator isoform X1 [K07210]
* SLC2A1 (102278454): solute carrier family 2 member 1 [K07299]
* KRAS (102286500): GTPase KRas isoform X1 [K07827]
* NRAS (102269203): GTPase NRas [K07828]
* 102271928: GTP-binding nuclear protein Ran-like [K07936]
* 102280145: GTP-binding nuclear protein Ran [K07936]
* RAN (102282248): RAN, member RAS oncogene family [K07936]
* 138984184: LOW QUALITY PROTEIN: GTP-binding nuclear protein Ran-like [K07936]
* ADCY1 (102267116): adenylate cyclase type 1 [K08041; EC 4.6.1.1]
* ADCY2 (102274117): adenylate cyclase type 2 [K08042; EC 4.6.1.1]
* ADCY3 (102282732): adenylate cyclase type 3 [K08043; EC 4.6.1.1]
* ADCY4 (102286168): LOW QUALITY PROTEIN: adenylate cyclase type 4 [K08044; EC 4.6.1.1]
* ADCY5 (102276460): adenylate cyclase type 5 [K08045; EC 4.6.1.1]
* ADCY6 (102265325): adenylate cyclase type 6 isoform X1 [K08046; EC 4.6.1.1]
* ADCY7 (102266966): adenylate cyclase type 7 isoform X1 [K08047; EC 4.6.1.1]
* ADCY8 (102272964): adenylate cyclase type 8 isoform X1 [K08048; EC 4.6.1.1]
* ADCY9 (102285642): adenylate cyclase type 9 isoform X1 [K08049; EC 4.6.1.1]
* CANX (102278147): calnexin [K08054]
* B2M (102271983): beta-2-microglobulin [K08055]
* CALR (102275440): calreticulin [K08057]
* 102282354: LOW QUALITY PROTEIN: calreticulin-like [K08057]
* NFYB (102267238): nuclear transcription Y subunit beta [K08065]
* TRRAP (102270990): transformation/transcription domain associated protein [K08874]
* CREB5 (102275204): cyclic AMP-responsive element-binding protein 5 isoform X1 [K09047]
* CREB3L2 (102264680): cyclic AMP-responsive element-binding protein 3-like protein 2 isoform X2 [K09048]
* CREB3L1 (102268154): cyclic AMP-responsive element-binding protein 3-like protein 1 [K09048]
* CREB3L3 (102271999): cyclic AMP-responsive element-binding protein 3-like protein 3 isoform X1 [K09048]
* CREB3 (102277321): cyclic AMP-responsive element-binding protein 3 [K09048]
* CREB3L4 (102281505): cyclic AMP-responsive element-binding protein 3-like protein 4 isoform X1 [K09048]
* ATF6B (102288212): cyclic AMP-dependent transcription factor ATF-6 beta isoform X4 [K09049]
* TCF3 (102273101): transcription factor E2-alpha [K09063]
* EGR1 (102265024): early growth response protein 1 [K09203]
* RELB (102286396): transcription factor RelB isoform X1 [K09253]
* MSX2 (102277415): homeobox protein MSX [K09341]
* MSX1 (102280770): homeobox protein MSX [K09341]
* 102281685: uncharacterized LOC102281685 [K09341]
* 138985805: homeobox protein MSX [K09341]
* E2F2 (102268181): transcription factor E2F2 [K09389]
* SPI1 (102276379): transcription factor PU.1 [K09438]
* CCND2 (102272576): G1/S-specific cyclin-D2 [K10151]
* CCND3 (102268077): G1/S-specific cyclin-D3 isoform X1 [K10152]
* TERT (138984221): telomerase reverse transcriptase [K11126; EC 2.7.7.49]
* JAK1 (102286137): tyrosine-protein kinase JAK1 [K11217; EC 2.7.10.2]
* JAK3 (102286011): tyrosine-protein kinase JAK3 [K11218; EC 2.7.10.2]
* 102282927: signal transducer and activator of transcription 5A [K11223]
* STAT5B (102283211): signal transducer and activator of transcription 5B isoform X1 [K11224]
* KAT5 (102278226): lysine acetyltransferase 5 [K11304; EC 2.3.1.48]
* DLG1 (102284602): disks large protein 1 [K12076]
* ANAPC13 (102278849): anaphase-promoting complex subunit 13 [K12456]
* EGR2 (102275328): early growth response protein 2 [K12496]
* TGFB1 (102283357): transforming growth factor beta-1 proprotein isoform X2 [K13375]
* TGFB2 (102283491): transforming growth factor beta-2 proprotein isoform X1 [K13376]
* TGFB3 (102265567): transforming growth factor beta-3 proprotein [K13377]
* XPO1 (102271871): exportin-1 isoform X1 [K14290]
* VDAC2 (102281314): voltage-dependent anion-selective channel protein 2 [K15040]
* VDAC3 (102280707): voltage-dependent anion-selective channel protein 3 [K15041]
* RANBP3 (102272389): Ran-binding protein 3 [K15304]
* VAC14 (102268977): vacuole morphology and inheritance protein 14 [K15305]
* RANBP1 (106701212): Ran-binding protein 1 [K15306]
* GPS2 (102271396): G protein pathway suppressor 2 [K15307]
* ZFP36 (102271875): mRNA decay activator protein ZFP36 [K15308]
* CRTC1 (102270306): CREB-regulated transcription coactivator 1 [K15309]
* CRTC2 (102280934): CREB-regulated transcription coactivator 2 [K16333]
* CRTC3 (102283526): CREB-regulated transcription coactivator 3 [K16334]
* NFATC2 (102277605): nuclear factor of activated T-cells, cytoplasmic 2 isoform X1 [K17332]
* NFATC3 (102281905): nuclear factor of activated T-cells, cytoplasmic 3 isoform X1 [K17333]
* NFATC4 (102285411): nuclear factor of activated T-cells, cytoplasmic 4 [K17334]
* E2F1 (102274863): transcription factor E2F1 [K17454]
* CCNB2 (102284855): cyclin B2 [K21770]
* CCNB2 (102285512): LOW QUALITY PROTEIN: G2/mitotic-specific cyclin-B2 [K21770]
* ETS2 (102285960): C-ets-2 [K21932]
* SMAD3 (102282627): mothers against decapentaplegic homolog 3 [K23605]
* ANAPC15 (102275120): anaphase promoting complex subunit 15 [K25228]
* ANAPC15 (102275413): anaphase-promoting complex subunit 15 isoform X2 [K25228]
* 102276528: anaphase-promoting complex subunit 15 [K25228]
* ANAPC16 (102285773): anaphase-promoting complex subunit 16 [K25229]
